L-ascorbate biosynthesis via UDP-alpha-D-glucuronate pathway in Leptobrachium leishanense

Class: Cofactor biosynthesis. Proteins placed by automatic annotation (unreviewed entries).

Sub-pathway: L-ascorbate from UDP-alpha-D-glucuronate
Step 4 of 4: L-gulonolactone oxidase (EC 1.1.3.8). Genes: ENSLLEG00000009335.1 (A0A8C5MJX1)
  L-gulono-1,4-lactone + O2 = L-ascorbate + H2O2 + H(+) [RHEA:32363]
